Isopentenyl diphosphate biosynthesis via DXP pathway in Paroceanicella profunda

Class: Isoprenoid biosynthesis. Proteins placed by automatic annotation (unreviewed entries).

Sub-pathway: isopentenyl diphosphate from 1-deoxy-D-xylulose 5-phosphate
Step 1 of 6: 1-deoxy-D-xylulose-5-phosphate reductoisomerase (EC 1.1.1.267). Genes: dxr (FDP22_13670, A0A5B8FZ86)
  2-C-methyl-D-erythritol 4-phosphate + NADP(+) = 1-deoxy-D-xylulose 5-phosphate + NADPH + H(+) [RHEA:13717]
Step 3 of 6: 4-(cytidine 5'-diphospho)-2-C-methyl-D-erythritol kinase (EC 2.7.1.148). Genes: ispE (FDP22_11810, A0A5B8G365)
  4-CDP-2-C-methyl-D-erythritol + ATP = 4-CDP-2-C-methyl-D-erythritol 2-phosphate + ADP + H(+) [RHEA:18437]
Step 4 of 6: 2-C-methyl-D-erythritol 2,4-cyclodiphosphate synthase (EC 4.6.1.12); 2-C-methyl-D-erythritol 4-phosphate cytidylyltransferase (EC 2.7.7.60). Genes: ispDF (FDP22_14550, A0A5B8FWL0)
  4-CDP-2-C-methyl-D-erythritol 2-phosphate = 2-C-methyl-D-erythritol 2,4-cyclic diphosphate + CMP [RHEA:23864]
  2-C-methyl-D-erythritol 4-phosphate + CTP + H(+) = 4-CDP-2-C-methyl-D-erythritol + diphosphate [RHEA:13429]
Step 5 of 6: (E)-4-hydroxy-3-methylbut-2-enyl-diphosphate synthase (flavodoxin) (EC 1.17.7.3). Genes: ispG (FDP22_12330, A0A5B8FHY8)
  (2E)-4-hydroxy-3-methylbut-2-enyl diphosphate + oxidized [flavodoxin] + H2O + 2 H(+) = 2-C-methyl-D-erythritol 2,4-cyclic diphosphate + reduced [flavodoxin] [RHEA:43604]
Step 6 of 6: 4-hydroxy-3-methylbut-2-enyl diphosphate reductase (EC 1.17.7.4). Genes: ispH (FDP22_10520, A0A5B8FXY6)
  isopentenyl diphosphate + 2 oxidized [2Fe-2S]-[ferredoxin] + H2O = (2E)-4-hydroxy-3-methylbut-2-enyl diphosphate + 2 reduced [2Fe-2S]-[ferredoxin] + 2 H(+) [RHEA:24488]
  dimethylallyl diphosphate + 2 oxidized [2Fe-2S]-[ferredoxin] + H2O = (2E)-4-hydroxy-3-methylbut-2-enyl diphosphate + 2 reduced [2Fe-2S]-[ferredoxin] + 2 H(+) [RHEA:24825]
